Alanine, aspartate and glutamate metabolism - Natronomonas salina
KEGG pathway nsal00250
Organism: Natronomonas salina (Prokaryotes > Archaea > Methanobacteriota > Natronomonas)
Projected from a reference pathway through KEGG orthologs, so not all of it need apply to this organism.
Class: Metabolism > Amino acid metabolism

GABA (gamma-Aminobutyrate) shunt (module M00027, partly present):
(1) L-Glutamate => 4-Aminobutanoate. Reaction R00261. No gene is listed for this step.
(2) 4-Aminobutanoate <=> Succinate semialdehyde. 4-Aminobutanoate + 2-Oxoglutarate <=> Succinate semialdehyde + L-Glutamate (R01648, EC 2.6.1.19). Catalysed by 4-aminobutyrate aminotransferase: HWV07_01610.
(3) Succinate semialdehyde => Succinate. Succinate semialdehyde + NAD+ + H2O <=> Succinate + NADH + H+ (R00713, EC 1.2.1.16). Catalysed by succinate-semialdehyde dehydrogenase / glutarate-semialdehyde dehydrogenase: HWV07_03590, HWV07_04640. Alternatively: Succinate semialdehyde + NADP+ + H2O <=> Succinate + NADPH + H+ (R00714, EC 1.2.1.16, 1.2.1.79). Catalysed by succinate-semialdehyde dehydrogenase / glutarate-semialdehyde dehydrogenase: HWV07_03590, HWV07_04640.

Further reactions:
* L-Glutamate <=> Ammonia + 2-Oxoglutarate. L-Glutamate + NAD+ + H2O <=> 2-Oxoglutarate + Ammonia + NADH + H+ (R00243, EC 1.4.1.3). Catalysed by glutamate dehydrogenase (NAD(P)+): HWV07_03960.
* L-Glutamate <=> Ammonia + 2-Oxoglutarate. L-Glutamate + NADP+ + H2O <=> 2-Oxoglutarate + Ammonia + NADPH + H+ (R00248, EC 1.4.1.3). Catalysed by glutamate dehydrogenase (NAD(P)+): HWV07_03960.
* L-Glutamate => L-Glutamine. ATP + L-Glutamate + Ammonia <=> ADP + Orthophosphate + L-Glutamine (R00253, EC 6.3.1.2). Catalysed by glutamine synthetase: glnA (HWV07_19430), glnA (HWV07_07975).
* L-Glutamine => Ammonia + L-Glutamate. L-Glutamine + H2O <=> L-Glutamate + Ammonia (R00256, EC 3.5.1.2, 6.3.5.5). Catalysed by carbamoyl-phosphate synthase large subunit: carB (HWV07_17430); carbamoyl-phosphate synthase small subunit: carA (HWV07_18385); phosphoribosylformylglycinamidine synthase subunit PurQ / glutaminase: purQ (HWV07_17195).
* L-Glutamine => Carbamoyl phosphate. 2 ATP + L-Glutamine + HCO3- + H2O <=> 2 ADP + Orthophosphate + L-Glutamate + Carbamoyl phosphate (R00575, EC 6.3.5.5). Catalysed by carbamoyl-phosphate synthase large subunit: carB; carbamoyl-phosphate synthase small subunit: carA.
* L-Glutamine => D-Glucosamine 6-phosphate. L-Glutamine + D-Fructose 6-phosphate <=> L-Glutamate + D-Glucosamine 6-phosphate (R00768, EC 2.6.1.16). Catalysed by glutamine---fructose-6-phosphate transaminase (isomerizing): glmS (HWV07_17910), glmS (HWV07_06380), glmS (HWV07_10405).
* L-Glutamine => 5-Phosphoribosylamine. 5-Phosphoribosylamine + Diphosphate + L-Glutamate <=> L-Glutamine + 5-Phospho-alpha-D-ribose 1-diphosphate + H2O (R01072, EC 2.4.2.14). Catalysed by amidophosphoribosyltransferase: purF (HWV07_02055).
* Pyruvate => L-Alanine. L-Alanine + NAD+ + H2O <=> Pyruvate + Ammonia + NADH + H+ (R00396, EC 1.4.1.1). Catalysed by alanine dehydrogenase: HWV07_12145.
* L-Alanine => Pyruvate. L-Alanine + Glyoxylate <=> Pyruvate + Glycine (R00369, EC 2.6.1.44). Catalysed by alanine-glyoxylate transaminase / serine-glyoxylate transaminase / serine-pyruvate transaminase: HWV07_19370.
* L-Aspartate <=> Oxaloacetate. L-Aspartate + 2-Oxoglutarate <=> Oxaloacetate + L-Glutamate (R00355, EC 2.6.1.1). Catalysed by aspartate aminotransferase: HWV07_05100, HWV07_06240, HWV07_14090.
* L-Aspartate => Oxaloacetate. L-Aspartate + H2O + Oxygen <=> Oxaloacetate + Ammonia + Hydrogen peroxide (R00357, EC 1.4.3.16). Catalysed by L-aspartate oxidase: HWV07_16935.
* L-Asparagine => L-Aspartate. L-Asparagine + H2O <=> L-Aspartate + Ammonia (R00485, EC 3.5.1.1). Catalysed by L-asparaginase: HWV07_19080; L-asparaginase / beta-aspartyl-peptidase: HWV07_14040.
* L-Aspartate <=> L-Asparagine. ATP + L-Aspartate + L-Glutamine + H2O <=> AMP + Diphosphate + L-Asparagine + L-Glutamate (R00578, EC 6.3.5.4). Catalysed by asparagine synthase (glutamine-hydrolysing): HWV07_04515, HWV07_10705.
* L-Aspartate => N6-(1,2-Dicarboxyethyl)-AMP. GTP + IMP + L-Aspartate <=> GDP + Orthophosphate + N6-(1,2-Dicarboxyethyl)-AMP (R01135, EC 6.3.4.4). Catalysed by adenylosuccinate synthase: HWV07_03580.
* N6-(1,2-Dicarboxyethyl)-AMP => Fumarate. N6-(1,2-Dicarboxyethyl)-AMP <=> Fumarate + AMP (R01083, EC 4.3.2.2). Catalysed by adenylosuccinate lyase: purB (HWV07_06565).
* L-Aspartate => N-Carbamoyl-L-aspartate. Carbamoyl phosphate + L-Aspartate <=> Orthophosphate + N-Carbamoyl-L-aspartate (R01397, EC 2.1.3.2). Catalysed by aspartate carbamoyltransferase catalytic subunit: pyrB (HWV07_00425); aspartate carbamoyltransferase regulatory subunit: HWV07_00420.
* L-Aspartate => N-(L-Arginino)succinate. ATP + L-Citrulline + L-Aspartate <=> AMP + Diphosphate + N-(L-Arginino)succinate (R01954, EC 6.3.4.5). Catalysed by argininosuccinate synthase: HWV07_10840.
* N-(L-Arginino)succinate => Fumarate. N-(L-Arginino)succinate <=> Fumarate + L-Arginine (R01086, EC 4.3.2.1). Catalysed by argininosuccinate lyase: argH (HWV07_10845).
